Organism: Thiospirochaeta perfilievii. Proteins placed by automatic annotation (unreviewed entries).

Sub-pathway: carbamoyl phosphate from L-arginine
Step 1 of 2: arginine deiminase (EC 3.5.3.6). Genes: arcA (EW093_01480, A0A5C1Q7R5)
  L-arginine + H2O = L-citrulline + NH4(+) [RHEA:19597]

Pathway: L-arginine degradation via ADI pathway (amino-acid degradation) in Thiospirochaeta perfilievii.
